Organism: Methanoculleus sediminis. Proteins placed by automatic annotation (unreviewed entries).

Member: diphthine synthase (EC 2.1.1.98). Genes: dphB (SZ63_03290, A0A0H1QYX9)
  2-[(3S)-amino-3-carboxypropyl]-L-histidyl-[translation elongation factor 2] + 3 S-adenosyl-L-methionine = diphthine-[translation elongation factor 2] + 3 S-adenosyl-L-homocysteine + 3 H(+) [RHEA:36415]
Member: 2-(3-amino-3-carboxypropyl)histidine synthase (EC 2.5.1.108). Genes: SZ63_03630 (A0A0H1QZ36)
  L-histidyl-[translation elongation factor 2] + S-adenosyl-L-methionine = 2-[(3S)-amino-3-carboxypropyl]-L-histidyl-[translation elongation factor 2] + S-methyl-5'-thioadenosine + H(+) [RHEA:36783]

Pathway: peptidyl-diphthamide biosynthesis (protein modification) in Methanoculleus sediminis.
